Alanine and aspartate metabolism in Eubacterium yurii subsp margaretiae ATCC 43715
Subsystem of AGORA2 Eubacterium yurii subsp margaretiae ATCC 43715, a genome-scale metabolic model of Eubacterium yurii subsp margaretiae ATCC 43715, version 2.01. It holds 4 reactions and 5 genes.

1. Alanine Racemase (ALAR), EC 5.1.1.1
   L-alanine <-> D-alanine  (cytosol)
   Genes: HMPREF0379_RS05660

2. D-alanine--D-alanine ligase (EC 6.3.2.4) (ALAALA)
   2 D-alanine + ATP -> ADP + D-Alanyl-D-alanine + proton + hydrogenphosphate  (cytosol)

3. asparagine synthetase (ASNS2), EC 6.3.1.1
   L-aspartate + ATP + Ammonium -> AMP + L-asparagine + proton + Diphosphate  (cytosol)
   Genes: HMPREF0379_RS01350

4. Aspartate Transaminase (ASPTA), EC 2.6.1.1
   2-Oxoglutarate + L-aspartate <-> L-glutamate + Oxaloacetate  (cytosol)
   Genes: HMPREF0379_RS08490 or HMPREF0379_RS05065 or HMPREF0379_RS01250